Nitrate reduction (assimilation) in Candidatus Protofrankia californiensis

Class: Nitrogen metabolism. Proteins placed by automatic annotation (unreviewed entries).

Member: assimilatory sulfite reductase (ferredoxin) (EC 1.8.7.1). Genes: nasB (FDG2_0181, A0A1C3NT13)
  hydrogen sulfide + 6 oxidized [2Fe-2S]-[ferredoxin] + 3 H2O = sulfite + 6 reduced [2Fe-2S]-[ferredoxin] + 7 H(+) [RHEA:23132]
